Organism: Helicobacter mustelae 12198. Proteins placed by automatic annotation (unreviewed entries).

Member: demethylmenaquinone methyltransferase (EC 2.1.1.163). Genes: ubiE (HMU08400, D3UHX4)
  a 2-demethylmenaquinol + S-adenosyl-L-methionine = a menaquinol + S-adenosyl-L-homocysteine + H(+) [RHEA:42640]

Pathway: ubiquinone biosynthesis (cofactor biosynthesis) in Helicobacter mustelae 12198.
